Organism: Actinoplanes utahensis. Proteins placed by automatic annotation (unreviewed entries).

Sub-pathway: CDP-diacylglycerol from sn-glycerol 3-phosphate
Step 3 of 3: phosphatidate cytidylyltransferase (EC 2.7.7.41). Genes: MB27_36710 (A0A0A6UDL6)
  a 1,2-diacyl-sn-glycero-3-phosphate + CTP + H(+) = a CDP-1,2-diacyl-sn-glycerol + diphosphate [RHEA:16229]

Pathway: CDP-diacylglycerol biosynthesis (phospholipid metabolism) in Actinoplanes utahensis.
